MapMan bin: Cellular respiration > oxidative phosphorylation > cytochrome c oxidase complex > accessory assembly components > component COX19
Species: Sorghum bicolor
Database: MapMan bin assignment (PLAZA 5.0)
Identifier: 2.4.5.2.7
Parent bin: Cellular respiration > oxidative phosphorylation > cytochrome c oxidase complex > accessory assembly components

Genes assigned to this bin (2):
- LOC8061444 (cytochrome c oxidase assembly protein COX19)
- LOC8074580 (cytochrome c oxidase assembly protein COX19)
